Organism: Aureispira CCB-E, genome GCF_031326345.1 (Bacteroidota); 11 of 11 orthologous groups of one pathway present.

- PrsA, Phosphoribosylpyrophosphate synthetase (COG0462; EC 2.7.6.1): QP953_RS00665 (WP_309553646.1, 282 aa), QP953_RS27345 (WP_052599903.1, 317 aa)
- HisG, ATP phosphoribosyltransferase (COG0040; EC 2.4.2.17): QP953_RS18890 (WP_052599376.1, 287 aa)
- HisI2, Phosphoribosyl-ATP pyrophosphohydrolase (COG0140; EC 3.6.1.31): QP953_RS18855 (WP_309552373.1, 197 aa)
- HisI1, Phosphoribosyl-AMP cyclohydrolase (COG0139; EC 3.5.4.19): QP953_RS18855 (WP_309552373.1, 197 aa)
- HisA, Phosphoribosylformimino-5-aminoimidazole carboxamide ribonucleotide (ProFAR) isomerase (COG0106; EC 5.3.1.16): QP953_RS18865 (WP_309552377.1, 242 aa)
- HisF, Imidazole glycerol-phosphate, synthase subunit (COG0107; EC 4.3.2.10): QP953_RS18860 (WP_309552375.1, 251 aa)
- HisH, Imidazole glycerol-phosphate synthase, glutamine amidotransferase subunit (COG0118; EC 4.3.2.10): QP953_RS18870 (WP_309552379.1, 195 aa)
- HisB2, Imidazole glycerol-phosphate dehydratase (COG0131; EC 4.2.1.19): QP953_RS18875 (WP_309552380.1, 378 aa)
- HisB1/GmhB, Histidinol phosphatase, HAD superfamily (COG0241; EC 3.1.3.15): QP953_RS12520 (WP_063833067.1, 187 aa), QP953_RS18875 (WP_309552380.1, 378 aa)
- HIS2, Histidinol phosphatase, PHP family (COG1387; EC 3.1.3.15): QP953_RS10720 (WP_309554989.1, 564 aa)
- HisD, Histidinol dehydrogenase (COG0141; EC 1.1.1.23): QP953_RS18885 (WP_309552383.1, 431 aa)

Pathway or system: Histidine biosynthesis.
